Organism: Clostridium fallax. Proteins placed by automatic annotation (unreviewed entries).

Sub-pathway: isopentenyl diphosphate from 1-deoxy-D-xylulose 5-phosphate
Step 1 of 6: 1-deoxy-D-xylulose-5-phosphate reductoisomerase (EC 1.1.1.267). Genes: dxr (SAMN05443638_106113, A0A1M4V2I9)
  2-C-methyl-D-erythritol 4-phosphate + NADP(+) = 1-deoxy-D-xylulose 5-phosphate + NADPH + H(+) [RHEA:13717]
Step 2 of 6: 2-C-methyl-D-erythritol 4-phosphate cytidylyltransferase (EC 2.7.7.60). Genes: ispD (SAMN05443638_10332, A0A1M4TN30)
  2-C-methyl-D-erythritol 4-phosphate + CTP + H(+) = 4-CDP-2-C-methyl-D-erythritol + diphosphate [RHEA:13429]
Step 3 of 6: 4-(cytidine 5'-diphospho)-2-C-methyl-D-erythritol kinase (EC 2.7.1.148). Genes: ispE (SAMN05443638_11254, A0A1M4WI53)
  4-CDP-2-C-methyl-D-erythritol + ATP = 4-CDP-2-C-methyl-D-erythritol 2-phosphate + ADP + H(+) [RHEA:18437]
Step 4 of 6: 2-C-methyl-D-erythritol 2,4-cyclodiphosphate synthase (EC 4.6.1.12). Genes: ispF (SAMN05443638_103176, A0A1M4TX07)
  4-CDP-2-C-methyl-D-erythritol 2-phosphate = 2-C-methyl-D-erythritol 2,4-cyclic diphosphate + CMP [RHEA:23864]
Step 5 of 6: (E)-4-hydroxy-3-methylbut-2-enyl-diphosphate synthase (flavodoxin) (EC 1.17.7.3). Genes: ispG (SAMN05443638_106115, A0A1M4V2Y7)
  (2E)-4-hydroxy-3-methylbut-2-enyl diphosphate + oxidized [flavodoxin] + H2O + 2 H(+) = 2-C-methyl-D-erythritol 2,4-cyclic diphosphate + reduced [flavodoxin] [RHEA:43604]
Step 6 of 6: 4-hydroxy-3-methylbut-2-enyl diphosphate reductase (EC 1.17.7.4). Genes: ispH (SAMN05443638_11820, A0A1M4XGF0)
  dimethylallyl diphosphate + 2 oxidized [2Fe-2S]-[ferredoxin] + H2O = (2E)-4-hydroxy-3-methylbut-2-enyl diphosphate + 2 reduced [2Fe-2S]-[ferredoxin] + 2 H(+) [RHEA:24825]
  isopentenyl diphosphate + 2 oxidized [2Fe-2S]-[ferredoxin] + H2O = (2E)-4-hydroxy-3-methylbut-2-enyl diphosphate + 2 reduced [2Fe-2S]-[ferredoxin] + 2 H(+) [RHEA:24488]

Pathway: isopentenyl diphosphate biosynthesis via DXP pathway (isoprenoid biosynthesis) in Clostridium fallax.
